Organism: Hordeum vulgare
Source: MapMan bin assignment (PLAZA 5.0)

Genes assigned to this bin (1):
- Horvu_MOREX_1H01G302200

MapMan bin: Amino acid metabolism > biosynthesis > aspartate family > aspartate-derived amino acids > isoleucine > methionine gamma-lyase
Identifier: 4.1.2.2.8.2
Parent bin: Amino acid metabolism > biosynthesis > aspartate family > aspartate-derived amino acids > isoleucine
